Organism: Aegilops tauschii
Source: MapMan bin assignment (PLAZA 5.0)

Catalytic component CRD1 (1):
AET3Gv20430100

Scaffolding component LCAA (1):
AET4Gv20457200

MapMan bin: Coenzyme metabolism > chlorophyll metabolism > chlorophyll biosynthesis > Mg-protoporphyrin IX monomethylester cyclase complex
Identifier: 7.13.1.3
Parent bin: Coenzyme metabolism > chlorophyll metabolism > chlorophyll biosynthesis
Child terms with annotated genes: Coenzyme metabolism > chlorophyll metabolism > chlorophyll biosynthesis > Mg-protoporphyrin IX monomethylester cyclase complex > catalytic component CRD1 (1); Coenzyme metabolism > chlorophyll metabolism > chlorophyll biosynthesis > Mg-protoporphyrin IX monomethylester cyclase complex > scaffolding component LCAA (1)
